Organism: Apophysomyces ossiformis. Proteins placed by automatic annotation (unreviewed entries).

Other members. Genes: EC973_005108 (A0A8H7BG99)

Pathway: urate degradation (purine metabolism) in Apophysomyces ossiformis.
